H2-Q7
Organism: Mus musculus (translated from human by orthology)
Modification: phosphorylation
Evidence: text mining, prediction, high-throughput screens or automatic expansion of pathway diagrams; not curated as such by hand; the effect may be indirect
Protein name: H-2 class I histocompatibility antigen, Q7 alpha chain

Proteins and sites reported downstream:
1. Akt1: Ser473 [REACH; PMID 33193435]